Pathway: Glycosphingolipid biosynthesis - ganglio series - Artemia franciscana
KEGG pathway afra00604
Organism: Artemia franciscana (Eukaryotes > Animals > other Arthropods > Crustaceans)
The steps and any description are KEGG's general ones. This genome's genes are matched to them by orthology.
Only part of this genome's gene assignments is listed here.
Class: Metabolism > Glycan biosynthesis and metabolism

[Reactions]
* GM1 => GM2. GM1 + H2O <=> GM2 + D-Galactose (R06010, EC 3.2.1.23). Catalysed by beta-galactosidase: 136030244.
* GM2 => GM3. GM2 + H2O <=> GM3 + N-Acetyl-D-galactosamine (R06004, EC 3.2.1.52). Catalysed by hexosaminidase: 136030953, 136032714, 136033053, 136036368.

[Other genes on the map]
* 136039135: acetyl-coenzyme A transporter 1-like isoform X1 [K03372; EC 2.3.1.-]
* 136039138: acetyl-coenzyme A transporter 1-like [K03372; EC 2.3.1.-]
